Organism: Bos taurus

Receptors in cell-cell communication lists:
1. ADGRE5 (Adhesion G protein-coupled receptor E5): listed by ConnectomeDB2025; inferred from the human pair; PMID 22210915
2. ITGA5 (Integrin alpha-5): listed by ConnectomeDB2025; inferred from the human pair; PMID 25216363
3. ITGAM: listed by ConnectomeDB2025; inferred from the human pair; PMID 15004192, 15850796
4. ITGAV (Integrin alpha-V): listed by ConnectomeDB2025; inferred from the human pair; PMID 18346467, 29212879, 31672942
5. ITGAX: listed by ConnectomeDB2025; inferred from the human pair; PMID 15850796
6. ITGB1 (Integrin beta-1): listed by ConnectomeDB2025; inferred from the human pair; PMID 25216363, 31672942
7. ITGB2 (Integrin beta-2): listed by ConnectomeDB2025; inferred from the human pair; PMID 15004192, 15850796
8. ITGB3: listed by ConnectomeDB2025; inferred from the human pair; PMID 18346467, 29212879
9. SDC4: listed by ConnectomeDB2025; inferred from the human pair; PMID 25216363

Ligand: THY1